L-histidine degradation into L-glutamate in Nonomuraea jiangxiensis

Class: Amino-acid degradation. Proteins placed by automatic annotation (unreviewed entries).

Sub-pathway: N-formimidoyl-L-glutamate from L-histidine
Step 1 of 3: histidine ammonia-lyase (EC 4.3.1.3). Genes: SAMN05421869_15139 (A0A1G9V429)
  L-histidine = trans-urocanate + NH4(+) [RHEA:21232]
Step 2 of 3: urocanate hydratase (EC 4.2.1.49). Genes: hutU (SAMN05421869_101572, A0A1G7ZZ98)
  4-imidazolone-5-propanoate = trans-urocanate + H2O [RHEA:13101]
Step 3 of 3: imidazolonepropionase (EC 3.5.2.7). Genes: hutI (SAMN05421869_101569, A0A1G7ZYX0)
  4-imidazolone-5-propanoate + H2O = N-formimidoyl-L-glutamate [RHEA:23660]
